Organism: Devosia crocina. Proteins placed by automatic annotation (unreviewed entries).

Sub-pathway: UDP-alpha-D-glucuronate from UDP-alpha-D-glucose
Step 1 of 1: UDP-glucose 6-dehydrogenase (EC 1.1.1.22). Genes: SAMN05216456_0357 (A0A1I7MZB3), SAMN05216456_2166 (A0A1I7NLG7), SAMN05216456_2351 (A0A1I7NND3)
  UDP-alpha-D-glucose + 2 NAD(+) + H2O = UDP-alpha-D-glucuronate + 2 NADH + 3 H(+) [RHEA:23596]

Pathway: UDP-alpha-D-glucuronate biosynthesis (nucleotide-sugar biosynthesis) in Devosia crocina.
